Organism: Erythranthe guttata. Proteins placed by automatic annotation (unreviewed entries).

Sub-pathway: protoheme from protoporphyrin-IX
Step 1 of 1: protoporphyrin ferrochelatase (EC 4.98.1.1). Genes: MIMGU_mgv1a010312mg (A0A022PVZ4), MIMGU_mgv1a027158mg (A0A022Q1E8), MIMGU_mgv1a005803mg (A0A022QPT1)
  heme b + 2 H(+) = protoporphyrin IX + Fe(2+) [RHEA:22584]

Pathway: protoheme biosynthesis (porphyrin-containing compound metabolism) in Erythranthe guttata.
